PUS7: predicted functional interactions
Reactome functional interaction network. Organism: Homo sapiens.

PUS7 has a predicted functional interaction (classifier score) with GAR1 (0.91), HSPA8 (0.89), METTL1 (0.92), NSUN2 (0.97), SSB (0.91), TRIT1 (0.90), TYW3 (0.91), WDR4 (0.90), WDR74 (0.89).